Vancomycin resistance - Halomonas piscis
KEGG pathway hpis01502
Organism: Halomonas piscis (Prokaryotes > Bacteria > other Gammaproteobacteria > Halomonas)
Genes are placed on KEGG's reference pathway by orthology. The organism may not use every step.
Class: Human Diseases > Drug resistance: antimicrobial

Vancomycin (VCM) is a glycopeptide antibiotic agent that inhibits the synthesis of peptidolgycan in the production of bacterial cell walls. It is active in most Gram-positive bacteria and acts by binding to the D-Ala-D-Ala C-terminus of pentapeptide, thus blocking the addition of subunits to the peptidoglycan backbone. The resistance to VCM was first described among enterococci in the late 1980s in Europe. Subsequently, vancomycin-resistant enteococci (VRE) have been observed in many countries. The genes encoding resistance are carried on plasmids that can tranfer themselves from cell to cell and on tranponsons that can jump from plamids to the chromosome. Up to now, at least six resistance operon types are characterized, namely VanA, VanB, VanC, VanD, VanE and VanG. The VanA and VanB operons are detected on plasmids or in the chromosome, whereas the rest are found in the chromosome. In addition, Streptomyces, which is non-pathogenic, non-glycopeptide-producing actinomycete, also shows high-level resistance to VCM. In Streptomyces, novel genes (vanK and vanJ) are characterized with no counterparts found in the resistance clusters of pathogenic bacteria. The expression of vancomycin resistance pathway is induced by the VanS-VanR two component system, and D-Ala-D-Lac or D-Ala-D-Ser dipsipeptides are formed in place of D-Ala-D-Ala dipeptide. Thus, VCM cannot bind to pentadepsipeptide[D-Lac] or pentadepsipeptide[D-Ser]. The D-Ala-D-Lac variation shows high levels of resistance to VCM, especially in VanA type, wheras the D-Ala-D-Ser variation shows low levels of resistance. The modified pepidoglycan can interact with cross-linking enzymes (PBPs), thus cell wall is successfully formed.

Genes:
P1P91_08725: M15 family metallopeptidase [K08641; EC 3.4.13.22]
P1P91_07105: D-alanine--D-alanine ligase [K01921; EC 6.3.2.4]
alr (P1P91_04235): alanine racemase [K01775; EC 5.1.1.1]
murF (P1P91_07075): UDP-N-acetylmuramoyl-tripeptide--D-alanyl-D-alanine ligase [K01929; EC 6.3.2.10]
mraY (P1P91_07080): phospho-N-acetylmuramoyl-pentapeptide-transferase [K01000; EC 2.7.8.13]
murG (P1P91_07095): undecaprenyldiphospho-muramoylpentapeptide beta-N-acetylglucosaminyltransferase [K02563; EC 2.4.1.227]
